Organism: Asparagus officinalis
Source: MapMan bin assignment (PLAZA 5.0)

Genes assigned to this bin (3):
- evm.TU.AsparagusV1_05.1357.V1.1
- evm.TU.AsparagusV1_03.2610.V1.1
- evm.TU.AsparagusV1_01.428.V1.1

MapMan bin: Protein biosynthesis > aminoacyl-tRNA synthetase activities > valine-tRNA ligase
Identifier: 17.2.22
Parent bin: Protein biosynthesis > aminoacyl-tRNA synthetase activities
